# Protein modification > phosphorylation > AGC protein kinase superfamily > protein kinase (PDK)

Organism: Sorghum bicolor
Source: MapMan bin assignment (PLAZA 5.0)

Genes assigned to this bin (1):
- LOC8060994 (3-phosphoinositide-dependent protein kinase 2)

Identifier: 18.4.6.2
Parent bin: Protein modification > phosphorylation > AGC protein kinase superfamily
